Ligand: TENM2
Organism: Equus caballus

Receptors in cell-cell communication lists:
1. ADGRL1: listed by ConnectomeDB2025; inferred from the human pair; PMID 21724987, 24273166
2. ADGRL2: listed by ConnectomeDB2025; inferred from the human pair; PMID 24273166
3. ADGRL3: listed by ConnectomeDB2025; inferred from the human pair; PMID 24273166, 32358586, 36746957